Pathway: Carbon fixation pathways in prokaryotes - Bifidobacterium crudilactis UW_FK_BIF1_1
KEGG pathway bcru00720
Organism: Bifidobacterium crudilactis UW_FK_BIF1_1
The steps and any description are KEGG's general ones. This genome's genes are matched to them by orthology.
Only part of this genome's gene assignments is listed here.
Class: Metabolism > Energy metabolism

[Reactions]
* Succinate => Succinyl-CoA. ATP + Succinate + CoA <=> ADP + Orthophosphate + Succinyl-CoA (R00405, EC 6.2.1.5). Catalysed by succinyl-CoA synthetase alpha subunit: sucD (ACFWT0_02370); succinyl-CoA synthetase beta subunit: sucC (ACFWT0_02375).
